One subsystem of ecModel_batch_curated (Yeast-Species-GEMs, ec_Dekkera_bruxellensis_GEM), a genome-scale metabolic model of Brettanomyces bruxellensis: 450 reactions and 21 genes (part 1 of 4).

1. aldehyde dehydrogenase (2-methylbutanol, NADP), EC 1.1.1.-, 1.1.1.2
   2-methylbutanal + H+ + NADPH → 2-methylbutanol + NADP(+)  (cytoplasm)
   Genes: A0A3F2Y6Q3_DEKBR or A0A3F2Y4U5_DEKBR or A0A3F2Y2F0_DEKBR

2. aldehyde dehydrogenase (acetaldehyde, NADP), EC 1.2.1.4
   acetaldehyde + H2O + NADP(+) → acetate + 2 H+ + NADPH  (cytoplasm)
   Genes: Dekkera_bruxellensis@Seq_1901 or A0A3F2Y088_DEKBR or Dekkera_bruxellensis@Seq_5334

3. aldehyde dehydrogenase (indole-3-acetaldehyde, NADP), EC 1.2.1.4
   H2O + indol-3-ylacetaldehyde + NADP(+) → 2 H+ + indole-3-acetate + NADPH  (cytoplasm)
   Genes: Dekkera_bruxellensis@Seq_1901 or A0A3F2Y088_DEKBR or Dekkera_bruxellensis@Seq_5334

4. glycerol dehydrogenase (NADP-dependent), EC 1.1.1.156
   glycerol + NADP(+) → glycerone + H+ + NADPH  (cytoplasm)
   Genes: A0A3F2Y4U5_DEKBR

5. dihydroxyacetone kinase, EC 2.7.1.28, 2.7.1.29
   ATP + glycerone → ADP + dihydroxyacetone phosphate + H+  (cytoplasm)
   Genes: A0A3F2Y8L1_DEKBR

6. aldehyde dehydrogenase (2-phenylethanol, NADP), EC 1.1.1.2
   H+ + NADPH + phenylacetaldehyde → 2-phenylethanol + NADP(+)  (cytoplasm)
   Genes: A0A3F2Y6Q3_DEKBR or A0A3F2Y2F0_DEKBR

7. aldehyde dehydrogenase (acetylaldehyde, NAD), EC 1.2.1.5
   acetaldehyde + H2O + NAD → acetate + 2 H+ + NADH  (mitochondrion)
   Genes: Dekkera_bruxellensis@Seq_1901 or A0A3F2Y088_DEKBR or Dekkera_bruxellensis@Seq_5334

8. aldehyde dehydrogenase (acetylaldehyde, NADP), EC 1.2.1.5
   acetaldehyde + H2O + NADP(+) → acetate + 2 H+ + NADPH  (mitochondrion)
   Genes: Dekkera_bruxellensis@Seq_1901 or A0A3F2Y088_DEKBR or Dekkera_bruxellensis@Seq_5334

9. aldehyde dehydrogenase (indole-3-acetaldehyde, NAD), EC 1.2.1.5
   H2O + indol-3-ylacetaldehyde + NAD → 2 H+ + indole-3-acetate + NADH  (mitochondrion)
   Genes: Dekkera_bruxellensis@Seq_1901 or A0A3F2Y088_DEKBR or Dekkera_bruxellensis@Seq_5334

10. aldehyde dehydrogenase (indole-3-acetaldehyde, NADP), EC 1.2.1.5
   H2O + indol-3-ylacetaldehyde + NADP(+) → 2 H+ + indole-3-acetate + NADPH  (mitochondrion)
   Genes: Dekkera_bruxellensis@Seq_1901 or A0A3F2Y088_DEKBR or Dekkera_bruxellensis@Seq_5334

11. aldehyde dehydrogenase (isoamyl alcohol, NADP), EC 1.1.1.2
   3-methylbutanal + H+ + NADPH → isoamylol + NADP(+)  (cytoplasm)
   Genes: A0A3F2Y6Q3_DEKBR or A0A3F2Y2F0_DEKBR

12. aldehyde dehydrogenase (isobutyl alcohol, NADP), EC 1.1.1.2
   H+ + isobutyraldehyde + NADPH → isobutanol + NADP(+)  (cytoplasm)
   Genes: A0A3F2Y6Q3_DEKBR or A0A3F2Y2F0_DEKBR

13. Aminobutyraldehyde dehydrogenase, EC 1.2.1.5
   4-aminobutanal + H2O + NAD → gamma-aminobutyrate + 2 H+ + NADH  (mitochondrion)
   Genes: Dekkera_bruxellensis@Seq_1901 or A0A3F2Y088_DEKBR or Dekkera_bruxellensis@Seq_5334

14. glycerol kinase, EC 2.7.1.30
   ATP + glycerol → ADP + glycerol 3-phosphate + H+  (cytoplasm)
   Genes: A0A3F2Y4J7_DEKBR

15. glycerol-3-phosphate acyltransferase (16:0), ER membrane, EC 2.3.1.15, 2.3.1.42
   palmitoyl-CoA + glycerol 3-phosphate → CoA + 1-acyl-sn-glycerol 3-phosphate (16:0)  (endoplasmic reticulum membrane)
   Genes: A0A3F2XYC1_DEKBR or A0A3F2Y4Q2_DEKBR

16. 1-acyl-sn-glycerol-3-phosphate acyltransferase (1-16:0, 2-16:1), ER membrane, EC 2.3.1.23, 2.3.1.51
   palmitoleoyl-CoA(4-) + 1-acyl-sn-glycerol 3-phosphate (16:0) → CoA + phosphatidate (1-16:0, 2-16:1)  (endoplasmic reticulum membrane)
   Genes: A0A3F2Y3G0_DEKBR

17. PA phosphatase (1-16:0, 2-16:1), ER membrane, EC 3.1.3.4
   H2O + phosphatidate (1-16:0, 2-16:1) → phosphate + diglyceride (1-16:0, 2-16:1)  (endoplasmic reticulum membrane)
   Genes: A0A3F2Y8J8_DEKBR

18. diacylglycerol acyltransferase (1-16:0, 2-16:1, 3-16:0), ER membrane, EC 2.3.1.20, 2.3.1.22, 2.3.1.26
   palmitoyl-CoA + diglyceride (1-16:0, 2-16:1) → CoA + triglyceride (1-16:0, 2-16:1, 3-16:0)  (endoplasmic reticulum membrane)
   Genes: A0A3F2Y5N1_DEKBR or Dekkera_bruxellensis@Seq_2754

19. diacylglycerol acyltransferase (1-16:0, 2-16:1, 3-16:1), ER membrane, EC 2.3.1.20, 2.3.1.22, 2.3.1.26
   palmitoleoyl-CoA(4-) + diglyceride (1-16:0, 2-16:1) → CoA + triglyceride (1-16:0, 2-16:1, 3-16:1)  (endoplasmic reticulum membrane)
   Genes: A0A3F2Y5N1_DEKBR or Dekkera_bruxellensis@Seq_2754

20. PE (1-16:0, 2-16:1) diacylglycerol (1-16:0, 2-16:1) acyltransferase, ER membrane (reversible), EC 2.3.1.158
   triglyceride (1-16:0, 2-16:1, 3-16:1) + 1-acylglycerophosphoethanolamine (16:0) → diglyceride (1-16:0, 2-16:1) + phosphatidylethanolamine (1-16:0, 2-16:1)  (endoplasmic reticulum membrane)
   Genes: A0A3F2Y7M9_DEKBR

21. diacylglycerol acyltransferase (1-16:0, 2-16:1, 3-18:0), ER membrane, EC 2.3.1.20, 2.3.1.22, 2.3.1.26
   stearoyl-CoA + diglyceride (1-16:0, 2-16:1) → CoA + triglyceride (1-16:0, 2-16:1, 3-18:0)  (endoplasmic reticulum membrane)
   Genes: A0A3F2Y5N1_DEKBR or Dekkera_bruxellensis@Seq_2754

22. diacylglycerol acyltransferase (1-16:0, 2-16:1, 3-18:1), ER membrane, EC 2.3.1.20, 2.3.1.22, 2.3.1.26
   oleoyl-CoA + diglyceride (1-16:0, 2-16:1) → CoA + triglyceride (1-16:0, 2-16:1, 3-18:1)  (endoplasmic reticulum membrane)
   Genes: A0A3F2Y5N1_DEKBR or Dekkera_bruxellensis@Seq_2754

23. PE (1-16:0, 2-18:1) diacylglycerol (1-16:0, 2-16:1) acyltransferase, ER membrane (reversible), EC 2.3.1.158
   triglyceride (1-16:0, 2-16:1, 3-18:1) + 1-acylglycerophosphoethanolamine (16:0) → diglyceride (1-16:0, 2-16:1) + phosphatidylethanolamine (1-16:0, 2-18:1)  (endoplasmic reticulum membrane)
   Genes: A0A3F2Y7M9_DEKBR

24. PE (1-16:0, 2-16:1) diacylglycerol (1-16:0, 2-16:1) acyltransferase, ER membrane, EC 2.3.1.158
   diglyceride (1-16:0, 2-16:1) + phosphatidylethanolamine (1-16:0, 2-16:1) → triglyceride (1-16:0, 2-16:1, 3-16:1) + 1-acylglycerophosphoethanolamine (16:0)  (endoplasmic reticulum membrane)
   Genes: A0A3F2Y7M9_DEKBR

25. PE (1-16:1, 2-16:1) diacylglycerol (1-16:0, 2-16:1) acyltransferase, ER membrane (reversible), EC 2.3.1.158
   triglyceride (1-16:0, 2-16:1, 3-16:1) + 1-acylglycerophosphoethanolamine (16:1) → diglyceride (1-16:0, 2-16:1) + phosphatidylethanolamine (1-16:1, 2-16:1)  (endoplasmic reticulum membrane)
   Genes: A0A3F2Y7M9_DEKBR

26. PE (1-16:1, 2-16:1) diacylglycerol (1-16:0, 2-16:1) acyltransferase, ER membrane, EC 2.3.1.158
   diglyceride (1-16:0, 2-16:1) + phosphatidylethanolamine (1-16:1, 2-16:1) → triglyceride (1-16:0, 2-16:1, 3-16:1) + 1-acylglycerophosphoethanolamine (16:1)  (endoplasmic reticulum membrane)
   Genes: A0A3F2Y7M9_DEKBR

27. PE (1-18:0, 2-16:1) diacylglycerol (1-16:0, 2-16:1) acyltransferase, ER membrane (reversible), EC 2.3.1.158
   triglyceride (1-16:0, 2-16:1, 3-16:1) + 1-acylglycerophosphoethanolamine (18:0) → diglyceride (1-16:0, 2-16:1) + phosphatidylethanolamine (1-18:0, 2-16:1)  (endoplasmic reticulum membrane)
   Genes: A0A3F2Y7M9_DEKBR

28. PE (1-18:0, 2-16:1) diacylglycerol (1-16:0, 2-16:1) acyltransferase, ER membrane, EC 2.3.1.158
   diglyceride (1-16:0, 2-16:1) + phosphatidylethanolamine (1-18:0, 2-16:1) → triglyceride (1-16:0, 2-16:1, 3-16:1) + 1-acylglycerophosphoethanolamine (18:0)  (endoplasmic reticulum membrane)
   Genes: A0A3F2Y7M9_DEKBR

29. PE (1-18:1, 2-16:1) diacylglycerol (1-16:0, 2-16:1) acyltransferase, ER membrane (reversible), EC 2.3.1.158
   triglyceride (1-16:0, 2-16:1, 3-16:1) + 1-acylglycerophosphoethanolamine (18:1) → diglyceride (1-16:0, 2-16:1) + phosphatidylethanolamine (1-18:1, 2-16:1)  (endoplasmic reticulum membrane)
   Genes: A0A3F2Y7M9_DEKBR

30. PE (1-18:1, 2-16:1) diacylglycerol (1-16:0, 2-16:1) acyltransferase, ER membrane, EC 2.3.1.158
   diglyceride (1-16:0, 2-16:1) + phosphatidylethanolamine (1-18:1, 2-16:1) → triglyceride (1-16:0, 2-16:1, 3-16:1) + 1-acylglycerophosphoethanolamine (18:1)  (endoplasmic reticulum membrane)
   Genes: A0A3F2Y7M9_DEKBR

31. PC (1-16:0, 2-16:1) diacylglycerol (1-16:0, 2-16:1) acyltransferase, ER membrane (reversible), EC 2.3.1.158
   triglyceride (1-16:0, 2-16:1, 3-16:1) + 1-acylglycerophosphocholine (16:0) → diglyceride (1-16:0, 2-16:1) + phosphatidylcholine (1-16:0, 2-16:1)  (endoplasmic reticulum membrane)
   Genes: A0A3F2Y7M9_DEKBR

32. PE (1-16:0, 2-18:1) diacylglycerol (1-16:0, 2-16:1) acyltransferase, ER membrane, EC 2.3.1.158
   diglyceride (1-16:0, 2-16:1) + phosphatidylethanolamine (1-16:0, 2-18:1) → triglyceride (1-16:0, 2-16:1, 3-18:1) + 1-acylglycerophosphoethanolamine (16:0)  (endoplasmic reticulum membrane)
   Genes: A0A3F2Y7M9_DEKBR

33. PE (1-16:1, 2-18:1) diacylglycerol (1-16:0, 2-16:1) acyltransferase, ER membrane (reversible), EC 2.3.1.158
   triglyceride (1-16:0, 2-16:1, 3-18:1) + 1-acylglycerophosphoethanolamine (16:1) → diglyceride (1-16:0, 2-16:1) + phosphatidylethanolamine (1-16:1, 2-18:1)  (endoplasmic reticulum membrane)
   Genes: A0A3F2Y7M9_DEKBR

34. PE (1-16:1, 2-18:1) diacylglycerol (1-16:0, 2-16:1) acyltransferase, ER membrane, EC 2.3.1.158
   diglyceride (1-16:0, 2-16:1) + phosphatidylethanolamine (1-16:1, 2-18:1) → triglyceride (1-16:0, 2-16:1, 3-18:1) + 1-acylglycerophosphoethanolamine (16:1)  (endoplasmic reticulum membrane)
   Genes: A0A3F2Y7M9_DEKBR

35. PE (1-18:0, 2-18:1) diacylglycerol (1-16:0, 2-16:1) acyltransferase, ER membrane (reversible), EC 2.3.1.158
   triglyceride (1-16:0, 2-16:1, 3-18:1) + 1-acylglycerophosphoethanolamine (18:0) → diglyceride (1-16:0, 2-16:1) + phosphatidylethanolamine (1-18:0, 2-18:1)  (endoplasmic reticulum membrane)
   Genes: A0A3F2Y7M9_DEKBR

36. PE (1-18:0, 2-18:1) diacylglycerol (1-16:0, 2-16:1) acyltransferase, ER membrane, EC 2.3.1.158
   diglyceride (1-16:0, 2-16:1) + phosphatidylethanolamine (1-18:0, 2-18:1) → triglyceride (1-16:0, 2-16:1, 3-18:1) + 1-acylglycerophosphoethanolamine (18:0)  (endoplasmic reticulum membrane)
   Genes: A0A3F2Y7M9_DEKBR

37. PE (1-18:1, 2-18:1) diacylglycerol (1-16:0, 2-16:1) acyltransferase, ER membrane (reversible), EC 2.3.1.158
   triglyceride (1-16:0, 2-16:1, 3-18:1) + 1-acylglycerophosphoethanolamine (18:1) → diglyceride (1-16:0, 2-16:1) + phosphatidylethanolamine (1-18:1, 2-18:1)  (endoplasmic reticulum membrane)
   Genes: A0A3F2Y7M9_DEKBR

38. PE (1-18:1, 2-18:1) diacylglycerol (1-16:0, 2-16:1) acyltransferase, ER membrane, EC 2.3.1.158
   diglyceride (1-16:0, 2-16:1) + phosphatidylethanolamine (1-18:1, 2-18:1) → triglyceride (1-16:0, 2-16:1, 3-18:1) + 1-acylglycerophosphoethanolamine (18:1)  (endoplasmic reticulum membrane)
   Genes: A0A3F2Y7M9_DEKBR

39. PC (1-16:0, 2-18:1) diacylglycerol (1-16:0, 2-16:1) acyltransferase, ER membrane (reversible), EC 2.3.1.158
   triglyceride (1-16:0, 2-16:1, 3-18:1) + 1-acylglycerophosphocholine (16:0) → diglyceride (1-16:0, 2-16:1) + phosphatidylcholine (1-16:0, 2-18:1)  (endoplasmic reticulum membrane)
   Genes: A0A3F2Y7M9_DEKBR

40. PC (1-16:0, 2-16:1) diacylglycerol (1-16:0, 2-16:1) acyltransferase, ER membrane, EC 2.3.1.158
   diglyceride (1-16:0, 2-16:1) + phosphatidylcholine (1-16:0, 2-16:1) → triglyceride (1-16:0, 2-16:1, 3-16:1) + 1-acylglycerophosphocholine (16:0)  (endoplasmic reticulum membrane)
   Genes: A0A3F2Y7M9_DEKBR

41. PC (1-16:1, 2-16:1) diacylglycerol (1-16:0, 2-16:1) acyltransferase, ER membrane (reversible), EC 2.3.1.158
   triglyceride (1-16:0, 2-16:1, 3-16:1) + 1-acylglycerophosphocholine (16:1) → diglyceride (1-16:0, 2-16:1) + phosphatidylcholine (1-16:1, 2-16:1)  (endoplasmic reticulum membrane)
   Genes: A0A3F2Y7M9_DEKBR

42. PC (1-16:1, 2-16:1) diacylglycerol (1-16:0, 2-16:1) acyltransferase, ER membrane, EC 2.3.1.158
   diglyceride (1-16:0, 2-16:1) + phosphatidylcholine (1-16:1, 2-16:1) → triglyceride (1-16:0, 2-16:1, 3-16:1) + 1-acylglycerophosphocholine (16:1)  (endoplasmic reticulum membrane)
   Genes: A0A3F2Y7M9_DEKBR

43. PC (1-18:0, 2-16:1) diacylglycerol (1-16:0, 2-16:1) acyltransferase, ER membrane (reversible), EC 2.3.1.158
   triglyceride (1-16:0, 2-16:1, 3-16:1) + 1-acylglycerophosphocholine (18:0) → diglyceride (1-16:0, 2-16:1) + phosphatidylcholine (1-18:0, 2-16:1)  (endoplasmic reticulum membrane)
   Genes: A0A3F2Y7M9_DEKBR

44. PC (1-18:0, 2-16:1) diacylglycerol (1-16:0, 2-16:1) acyltransferase, ER membrane, EC 2.3.1.158
   diglyceride (1-16:0, 2-16:1) + phosphatidylcholine (1-18:0, 2-16:1) → triglyceride (1-16:0, 2-16:1, 3-16:1) + 1-acylglycerophosphocholine (18:0)  (endoplasmic reticulum membrane)
   Genes: A0A3F2Y7M9_DEKBR

45. PC (1-18:1, 2-16:1) diacylglycerol (1-16:0, 2-16:1) acyltransferase, ER membrane (reversible), EC 2.3.1.158
   triglyceride (1-16:0, 2-16:1, 3-16:1) + 1-acylglycerophosphocholine (18:1) → diglyceride (1-16:0, 2-16:1) + phosphatidylcholine (1-18:1, 2-16:1)  (endoplasmic reticulum membrane)
   Genes: A0A3F2Y7M9_DEKBR

46. PC (1-18:1, 2-16:1) diacylglycerol (1-16:0, 2-16:1) acyltransferase, ER membrane, EC 2.3.1.158
   diglyceride (1-16:0, 2-16:1) + phosphatidylcholine (1-18:1, 2-16:1) → triglyceride (1-16:0, 2-16:1, 3-16:1) + 1-acylglycerophosphocholine (18:1)  (endoplasmic reticulum membrane)
   Genes: A0A3F2Y7M9_DEKBR

47. PC (1-18:1, 2-18:1) diacylglycerol (1-16:0, 2-16:1) acyltransferase, ER membrane (reversible), EC 2.3.1.158
   triglyceride (1-16:0, 2-16:1, 3-18:1) + 1-acylglycerophosphocholine (18:1) → diglyceride (1-16:0, 2-16:1) + phosphatidylcholine (1-18:1, 2-18:1)  (endoplasmic reticulum membrane)
   Genes: A0A3F2Y7M9_DEKBR

48. PC (1-16:0, 2-18:1) diacylglycerol (1-16:0, 2-16:1) acyltransferase, ER membrane, EC 2.3.1.158
   diglyceride (1-16:0, 2-16:1) + phosphatidylcholine (1-16:0, 2-18:1) → triglyceride (1-16:0, 2-16:1, 3-18:1) + 1-acylglycerophosphocholine (16:0)  (endoplasmic reticulum membrane)
   Genes: A0A3F2Y7M9_DEKBR

49. PC (1-16:1, 2-18:1) diacylglycerol (1-16:0, 2-16:1) acyltransferase, ER membrane (reversible), EC 2.3.1.158
   triglyceride (1-16:0, 2-16:1, 3-18:1) + 1-acylglycerophosphocholine (16:1) → diglyceride (1-16:0, 2-16:1) + phosphatidylcholine (1-16:1, 2-18:1)  (endoplasmic reticulum membrane)
   Genes: A0A3F2Y7M9_DEKBR

50. PC (1-16:1, 2-18:1) diacylglycerol (1-16:0, 2-16:1) acyltransferase, ER membrane, EC 2.3.1.158
   diglyceride (1-16:0, 2-16:1) + phosphatidylcholine (1-16:1, 2-18:1) → triglyceride (1-16:0, 2-16:1, 3-18:1) + 1-acylglycerophosphocholine (16:1)  (endoplasmic reticulum membrane)
   Genes: A0A3F2Y7M9_DEKBR

51. PC (1-18:0, 2-18:1) diacylglycerol (1-16:0, 2-16:1) acyltransferase, ER membrane (reversible), EC 2.3.1.158
   triglyceride (1-16:0, 2-16:1, 3-18:1) + 1-acylglycerophosphocholine (18:0) → diglyceride (1-16:0, 2-16:1) + phosphatidylcholine (1-18:0, 2-18:1)  (endoplasmic reticulum membrane)
   Genes: A0A3F2Y7M9_DEKBR

52. PC (1-18:0, 2-18:1) diacylglycerol (1-16:0, 2-16:1) acyltransferase, ER membrane, EC 2.3.1.158
   diglyceride (1-16:0, 2-16:1) + phosphatidylcholine (1-18:0, 2-18:1) → triglyceride (1-16:0, 2-16:1, 3-18:1) + 1-acylglycerophosphocholine (18:0)  (endoplasmic reticulum membrane)
   Genes: A0A3F2Y7M9_DEKBR

53. PC (1-18:0, 2-16:1) diacylglycerol (1-16:1, 2-16:1) acyltransferase, ER membrane (reversible), EC 2.3.1.158
   triglyceride (1-16:1, 2-16:1, 3-16:1) + 1-acylglycerophosphocholine (18:0) → diglyceride (1-16:1, 2-16:1) + phosphatidylcholine (1-18:0, 2-16:1)  (endoplasmic reticulum membrane)
   Genes: A0A3F2Y7M9_DEKBR

54. diacylglycerol acyltransferase (1-16:1, 2-16:1, 3-16:0), ER membrane, EC 2.3.1.20, 2.3.1.22, 2.3.1.26
   palmitoyl-CoA + diglyceride (1-16:1, 2-16:1) → CoA + triglyceride (1-16:1, 2-16:1, 3-16:0)  (endoplasmic reticulum membrane)
   Genes: A0A3F2Y5N1_DEKBR or Dekkera_bruxellensis@Seq_2754

55. diacylglycerol acyltransferase (1-16:1, 2-16:1, 3-16:1), ER membrane, EC 2.3.1.20, 2.3.1.22, 2.3.1.26
   palmitoleoyl-CoA(4-) + diglyceride (1-16:1, 2-16:1) → CoA + triglyceride (1-16:1, 2-16:1, 3-16:1)  (endoplasmic reticulum membrane)
   Genes: A0A3F2Y5N1_DEKBR or Dekkera_bruxellensis@Seq_2754

56. PE (1-16:0, 2-16:1) diacylglycerol (1-16:1, 2-16:1) acyltransferase, ER membrane (reversible), EC 2.3.1.158
   triglyceride (1-16:1, 2-16:1, 3-16:1) + 1-acylglycerophosphoethanolamine (16:0) → diglyceride (1-16:1, 2-16:1) + phosphatidylethanolamine (1-16:0, 2-16:1)  (endoplasmic reticulum membrane)
   Genes: A0A3F2Y7M9_DEKBR

57. diacylglycerol acyltransferase (1-16:1, 2-16:1, 3-18:0), ER membrane, EC 2.3.1.20, 2.3.1.22, 2.3.1.26
   stearoyl-CoA + diglyceride (1-16:1, 2-16:1) → CoA + triglyceride (1-16:1, 2-16:1, 3-18:0)  (endoplasmic reticulum membrane)
   Genes: A0A3F2Y5N1_DEKBR or Dekkera_bruxellensis@Seq_2754

58. diacylglycerol acyltransferase (1-16:1, 2-16:1, 3-18:1), ER membrane, EC 2.3.1.20, 2.3.1.22, 2.3.1.26
   oleoyl-CoA + diglyceride (1-16:1, 2-16:1) → CoA + triglyceride (1-16:1, 2-16:1, 3-18:1)  (endoplasmic reticulum membrane)
   Genes: A0A3F2Y5N1_DEKBR or Dekkera_bruxellensis@Seq_2754

59. PE (1-16:0, 2-18:1) diacylglycerol (1-16:1, 2-16:1) acyltransferase, ER membrane (reversible), EC 2.3.1.158
   triglyceride (1-16:1, 2-16:1, 3-18:1) + 1-acylglycerophosphoethanolamine (16:0) → diglyceride (1-16:1, 2-16:1) + phosphatidylethanolamine (1-16:0, 2-18:1)  (endoplasmic reticulum membrane)
   Genes: A0A3F2Y7M9_DEKBR

60. PE (1-16:0, 2-16:1) diacylglycerol (1-16:1, 2-16:1) acyltransferase, ER membrane, EC 2.3.1.158
   diglyceride (1-16:1, 2-16:1) + phosphatidylethanolamine (1-16:0, 2-16:1) → triglyceride (1-16:1, 2-16:1, 3-16:1) + 1-acylglycerophosphoethanolamine (16:0)  (endoplasmic reticulum membrane)
   Genes: A0A3F2Y7M9_DEKBR

61. PE (1-16:1, 2-16:1) diacylglycerol (1-16:1, 2-16:1) acyltransferase, ER membrane (reversible), EC 2.3.1.158
   triglyceride (1-16:1, 2-16:1, 3-16:1) + 1-acylglycerophosphoethanolamine (16:1) → diglyceride (1-16:1, 2-16:1) + phosphatidylethanolamine (1-16:1, 2-16:1)  (endoplasmic reticulum membrane)
   Genes: A0A3F2Y7M9_DEKBR

62. PE (1-16:1, 2-16:1) diacylglycerol (1-16:1, 2-16:1) acyltransferase, ER membrane, EC 2.3.1.158
   diglyceride (1-16:1, 2-16:1) + phosphatidylethanolamine (1-16:1, 2-16:1) → triglyceride (1-16:1, 2-16:1, 3-16:1) + 1-acylglycerophosphoethanolamine (16:1)  (endoplasmic reticulum membrane)
   Genes: A0A3F2Y7M9_DEKBR

63. PE (1-18:0, 2-16:1) diacylglycerol (1-16:1, 2-16:1) acyltransferase, ER membrane (reversible), EC 2.3.1.158
   triglyceride (1-16:1, 2-16:1, 3-16:1) + 1-acylglycerophosphoethanolamine (18:0) → diglyceride (1-16:1, 2-16:1) + phosphatidylethanolamine (1-18:0, 2-16:1)  (endoplasmic reticulum membrane)
   Genes: A0A3F2Y7M9_DEKBR

64. PE (1-18:0, 2-16:1) diacylglycerol (1-16:1, 2-16:1) acyltransferase, ER membrane, EC 2.3.1.158
   diglyceride (1-16:1, 2-16:1) + phosphatidylethanolamine (1-18:0, 2-16:1) → triglyceride (1-16:1, 2-16:1, 3-16:1) + 1-acylglycerophosphoethanolamine (18:0)  (endoplasmic reticulum membrane)
   Genes: A0A3F2Y7M9_DEKBR

65. PE (1-18:1, 2-16:1) diacylglycerol (1-16:1, 2-16:1) acyltransferase, ER membrane (reversible), EC 2.3.1.158
   triglyceride (1-16:1, 2-16:1, 3-16:1) + 1-acylglycerophosphoethanolamine (18:1) → diglyceride (1-16:1, 2-16:1) + phosphatidylethanolamine (1-18:1, 2-16:1)  (endoplasmic reticulum membrane)
   Genes: A0A3F2Y7M9_DEKBR

66. PE (1-18:1, 2-16:1) diacylglycerol (1-16:1, 2-16:1) acyltransferase, ER membrane, EC 2.3.1.158
   diglyceride (1-16:1, 2-16:1) + phosphatidylethanolamine (1-18:1, 2-16:1) → triglyceride (1-16:1, 2-16:1, 3-16:1) + 1-acylglycerophosphoethanolamine (18:1)  (endoplasmic reticulum membrane)
   Genes: A0A3F2Y7M9_DEKBR

67. PC (1-16:0, 2-16:1) diacylglycerol (1-16:1, 2-16:1) acyltransferase, ER membrane (reversible), EC 2.3.1.158
   triglyceride (1-16:1, 2-16:1, 3-16:1) + 1-acylglycerophosphocholine (16:0) → diglyceride (1-16:1, 2-16:1) + phosphatidylcholine (1-16:0, 2-16:1)  (endoplasmic reticulum membrane)
   Genes: A0A3F2Y7M9_DEKBR

68. PE (1-16:0, 2-18:1) diacylglycerol (1-16:1, 2-16:1) acyltransferase, ER membrane, EC 2.3.1.158
   diglyceride (1-16:1, 2-16:1) + phosphatidylethanolamine (1-16:0, 2-18:1) → triglyceride (1-16:1, 2-16:1, 3-18:1) + 1-acylglycerophosphoethanolamine (16:0)  (endoplasmic reticulum membrane)
   Genes: A0A3F2Y7M9_DEKBR

69. PE (1-16:1, 2-18:1) diacylglycerol (1-16:1, 2-16:1) acyltransferase, ER membrane (reversible), EC 2.3.1.158
   triglyceride (1-16:1, 2-16:1, 3-18:1) + 1-acylglycerophosphoethanolamine (16:1) → diglyceride (1-16:1, 2-16:1) + phosphatidylethanolamine (1-16:1, 2-18:1)  (endoplasmic reticulum membrane)
   Genes: A0A3F2Y7M9_DEKBR

70. PE (1-16:1, 2-18:1) diacylglycerol (1-16:1, 2-16:1) acyltransferase, ER membrane, EC 2.3.1.158
   diglyceride (1-16:1, 2-16:1) + phosphatidylethanolamine (1-16:1, 2-18:1) → triglyceride (1-16:1, 2-16:1, 3-18:1) + 1-acylglycerophosphoethanolamine (16:1)  (endoplasmic reticulum membrane)
   Genes: A0A3F2Y7M9_DEKBR

71. PE (1-18:0, 2-18:1) diacylglycerol (1-16:1, 2-16:1) acyltransferase, ER membrane (reversible), EC 2.3.1.158
   triglyceride (1-16:1, 2-16:1, 3-18:1) + 1-acylglycerophosphoethanolamine (18:0) → diglyceride (1-16:1, 2-16:1) + phosphatidylethanolamine (1-18:0, 2-18:1)  (endoplasmic reticulum membrane)
   Genes: A0A3F2Y7M9_DEKBR

72. PE (1-18:0, 2-18:1) diacylglycerol (1-16:1, 2-16:1) acyltransferase, ER membrane, EC 2.3.1.158
   diglyceride (1-16:1, 2-16:1) + phosphatidylethanolamine (1-18:0, 2-18:1) → triglyceride (1-16:1, 2-16:1, 3-18:1) + 1-acylglycerophosphoethanolamine (18:0)  (endoplasmic reticulum membrane)
   Genes: A0A3F2Y7M9_DEKBR

73. PE (1-18:1, 2-18:1) diacylglycerol (1-16:1, 2-16:1) acyltransferase, ER membrane (reversible), EC 2.3.1.158
   triglyceride (1-16:1, 2-16:1, 3-18:1) + 1-acylglycerophosphoethanolamine (18:1) → diglyceride (1-16:1, 2-16:1) + phosphatidylethanolamine (1-18:1, 2-18:1)  (endoplasmic reticulum membrane)
   Genes: A0A3F2Y7M9_DEKBR

74. PE (1-18:1, 2-18:1) diacylglycerol (1-16:1, 2-16:1) acyltransferase, ER membrane, EC 2.3.1.158
   diglyceride (1-16:1, 2-16:1) + phosphatidylethanolamine (1-18:1, 2-18:1) → triglyceride (1-16:1, 2-16:1, 3-18:1) + 1-acylglycerophosphoethanolamine (18:1)  (endoplasmic reticulum membrane)
   Genes: A0A3F2Y7M9_DEKBR

75. PC (1-16:0, 2-18:1) diacylglycerol (1-16:1, 2-16:1) acyltransferase, ER membrane (reversible), EC 2.3.1.158
   triglyceride (1-16:1, 2-16:1, 3-18:1) + 1-acylglycerophosphocholine (16:0) → diglyceride (1-16:1, 2-16:1) + phosphatidylcholine (1-16:0, 2-18:1)  (endoplasmic reticulum membrane)
   Genes: A0A3F2Y7M9_DEKBR

76. PC (1-16:0, 2-16:1) diacylglycerol (1-16:1, 2-16:1) acyltransferase, ER membrane, EC 2.3.1.158
   diglyceride (1-16:1, 2-16:1) + phosphatidylcholine (1-16:0, 2-16:1) → triglyceride (1-16:1, 2-16:1, 3-16:1) + 1-acylglycerophosphocholine (16:0)  (endoplasmic reticulum membrane)
   Genes: A0A3F2Y7M9_DEKBR

77. PC (1-16:1, 2-16:1) diacylglycerol (1-16:1, 2-16:1) acyltransferase, ER membrane (reversible), EC 2.3.1.158
   triglyceride (1-16:1, 2-16:1, 3-16:1) + 1-acylglycerophosphocholine (16:1) → diglyceride (1-16:1, 2-16:1) + phosphatidylcholine (1-16:1, 2-16:1)  (endoplasmic reticulum membrane)
   Genes: A0A3F2Y7M9_DEKBR

78. PC (1-16:1, 2-16:1) diacylglycerol (1-16:1, 2-16:1) acyltransferase, ER membrane, EC 2.3.1.158
   diglyceride (1-16:1, 2-16:1) + phosphatidylcholine (1-16:1, 2-16:1) → triglyceride (1-16:1, 2-16:1, 3-16:1) + 1-acylglycerophosphocholine (16:1)  (endoplasmic reticulum membrane)
   Genes: A0A3F2Y7M9_DEKBR

79. PC (1-18:1, 2-16:1) diacylglycerol (1-16:1, 2-16:1) acyltransferase, ER membrane (reversible), EC 2.3.1.158
   triglyceride (1-16:1, 2-16:1, 3-16:1) + 1-acylglycerophosphocholine (18:1) → diglyceride (1-16:1, 2-16:1) + phosphatidylcholine (1-18:1, 2-16:1)  (endoplasmic reticulum membrane)
   Genes: A0A3F2Y7M9_DEKBR

80. PC (1-18:0, 2-16:1) diacylglycerol (1-16:1, 2-16:1) acyltransferase, ER membrane, EC 2.3.1.158
   diglyceride (1-16:1, 2-16:1) + phosphatidylcholine (1-18:0, 2-16:1) → triglyceride (1-16:1, 2-16:1, 3-16:1) + 1-acylglycerophosphocholine (18:0)  (endoplasmic reticulum membrane)
   Genes: A0A3F2Y7M9_DEKBR

81. PC (1-18:0, 2-18:1) diacylglycerol (1-16:1, 2-16:1) acyltransferase, ER membrane (reversible), EC 2.3.1.158
   triglyceride (1-16:1, 2-16:1, 3-18:1) + 1-acylglycerophosphocholine (18:0) → diglyceride (1-16:1, 2-16:1) + phosphatidylcholine (1-18:0, 2-18:1)  (endoplasmic reticulum membrane)
   Genes: A0A3F2Y7M9_DEKBR

82. PC (1-18:1, 2-16:1) diacylglycerol (1-16:1, 2-16:1) acyltransferase, ER membrane, EC 2.3.1.158
   diglyceride (1-16:1, 2-16:1) + phosphatidylcholine (1-18:1, 2-16:1) → triglyceride (1-16:1, 2-16:1, 3-16:1) + 1-acylglycerophosphocholine (18:1)  (endoplasmic reticulum membrane)
   Genes: A0A3F2Y7M9_DEKBR

83. PC (1-18:1, 2-18:1) diacylglycerol (1-16:1, 2-16:1) acyltransferase, ER membrane (reversible), EC 2.3.1.158
   triglyceride (1-16:1, 2-16:1, 3-18:1) + 1-acylglycerophosphocholine (18:1) → diglyceride (1-16:1, 2-16:1) + phosphatidylcholine (1-18:1, 2-18:1)  (endoplasmic reticulum membrane)
   Genes: A0A3F2Y7M9_DEKBR

84. PC (1-16:0, 2-18:1) diacylglycerol (1-16:1, 2-16:1) acyltransferase, ER membrane, EC 2.3.1.158
   diglyceride (1-16:1, 2-16:1) + phosphatidylcholine (1-16:0, 2-18:1) → triglyceride (1-16:1, 2-16:1, 3-18:1) + 1-acylglycerophosphocholine (16:0)  (endoplasmic reticulum membrane)
   Genes: A0A3F2Y7M9_DEKBR

85. PC (1-16:1, 2-18:1) diacylglycerol (1-16:1, 2-16:1) acyltransferase, ER membrane (reversible), EC 2.3.1.158
   triglyceride (1-16:1, 2-16:1, 3-18:1) + 1-acylglycerophosphocholine (16:1) → diglyceride (1-16:1, 2-16:1) + phosphatidylcholine (1-16:1, 2-18:1)  (endoplasmic reticulum membrane)
   Genes: A0A3F2Y7M9_DEKBR

86. PC (1-16:1, 2-18:1) diacylglycerol (1-16:1, 2-16:1) acyltransferase, ER membrane, EC 2.3.1.158
   diglyceride (1-16:1, 2-16:1) + phosphatidylcholine (1-16:1, 2-18:1) → triglyceride (1-16:1, 2-16:1, 3-18:1) + 1-acylglycerophosphocholine (16:1)  (endoplasmic reticulum membrane)
   Genes: A0A3F2Y7M9_DEKBR

87. PC (1-16:1, 2-16:1) diacylglycerol (1-18:0, 2-16:1) acyltransferase, ER membrane (reversible), EC 2.3.1.158
   triglyceride (1-18:0, 2-16:1, 3-16:1) + 1-acylglycerophosphocholine (16:1) → diglyceride (1-18:0, 2-16:1) + phosphatidylcholine (1-16:1, 2-16:1)  (endoplasmic reticulum membrane)
   Genes: A0A3F2Y7M9_DEKBR

88. diacylglycerol acyltransferase (1-18:0, 2-16:1, 3-16:0), ER membrane, EC 2.3.1.20, 2.3.1.22, 2.3.1.26
   palmitoyl-CoA + diglyceride (1-18:0, 2-16:1) → CoA + triglyceride (1-18:0, 2-16:1, 3-16:0)  (endoplasmic reticulum membrane)
   Genes: A0A3F2Y5N1_DEKBR or Dekkera_bruxellensis@Seq_2754

89. diacylglycerol acyltransferase (1-18:0, 2-16:1, 3-16:1), ER membrane, EC 2.3.1.20, 2.3.1.22, 2.3.1.26
   palmitoleoyl-CoA(4-) + diglyceride (1-18:0, 2-16:1) → CoA + triglyceride (1-18:0, 2-16:1, 3-16:1)  (endoplasmic reticulum membrane)
   Genes: A0A3F2Y5N1_DEKBR or Dekkera_bruxellensis@Seq_2754

90. PE (1-16:0, 2-16:1) diacylglycerol (1-18:0, 2-16:1) acyltransferase, ER membrane (reversible), EC 2.3.1.158
   triglyceride (1-18:0, 2-16:1, 3-16:1) + 1-acylglycerophosphoethanolamine (16:0) → diglyceride (1-18:0, 2-16:1) + phosphatidylethanolamine (1-16:0, 2-16:1)  (endoplasmic reticulum membrane)
   Genes: A0A3F2Y7M9_DEKBR

91. diacylglycerol acyltransferase (1-18:0, 2-16:1, 3-18:0), ER membrane, EC 2.3.1.20, 2.3.1.22, 2.3.1.26
   stearoyl-CoA + diglyceride (1-18:0, 2-16:1) → CoA + triglyceride (1-18:0, 2-16:1, 3-18:0)  (endoplasmic reticulum membrane)
   Genes: A0A3F2Y5N1_DEKBR or Dekkera_bruxellensis@Seq_2754

92. diacylglycerol acyltransferase (1-18:0, 2-16:1, 3-18:1), ER membrane, EC 2.3.1.20, 2.3.1.22, 2.3.1.26
   oleoyl-CoA + diglyceride (1-18:0, 2-16:1) → CoA + triglyceride (1-18:0, 2-16:1, 3-18:1)  (endoplasmic reticulum membrane)
   Genes: A0A3F2Y5N1_DEKBR or Dekkera_bruxellensis@Seq_2754

93. PE (1-16:0, 2-18:1) diacylglycerol (1-18:0, 2-16:1) acyltransferase, ER membrane (reversible), EC 2.3.1.158
   triglyceride (1-18:0, 2-16:1, 3-18:1) + 1-acylglycerophosphoethanolamine (16:0) → diglyceride (1-18:0, 2-16:1) + phosphatidylethanolamine (1-16:0, 2-18:1)  (endoplasmic reticulum membrane)
   Genes: A0A3F2Y7M9_DEKBR

94. PE (1-16:0, 2-16:1) diacylglycerol (1-18:0, 2-16:1) acyltransferase, ER membrane, EC 2.3.1.158
   diglyceride (1-18:0, 2-16:1) + phosphatidylethanolamine (1-16:0, 2-16:1) → triglyceride (1-18:0, 2-16:1, 3-16:1) + 1-acylglycerophosphoethanolamine (16:0)  (endoplasmic reticulum membrane)
   Genes: A0A3F2Y7M9_DEKBR

95. PE (1-16:1, 2-16:1) diacylglycerol (1-18:0, 2-16:1) acyltransferase, ER membrane (reversible), EC 2.3.1.158
   triglyceride (1-18:0, 2-16:1, 3-16:1) + 1-acylglycerophosphoethanolamine (16:1) → diglyceride (1-18:0, 2-16:1) + phosphatidylethanolamine (1-16:1, 2-16:1)  (endoplasmic reticulum membrane)
   Genes: A0A3F2Y7M9_DEKBR

96. PE (1-16:1, 2-16:1) diacylglycerol (1-18:0, 2-16:1) acyltransferase, ER membrane, EC 2.3.1.158
   diglyceride (1-18:0, 2-16:1) + phosphatidylethanolamine (1-16:1, 2-16:1) → triglyceride (1-18:0, 2-16:1, 3-16:1) + 1-acylglycerophosphoethanolamine (16:1)  (endoplasmic reticulum membrane)
   Genes: A0A3F2Y7M9_DEKBR

97. PE (1-18:0, 2-16:1) diacylglycerol (1-18:0, 2-16:1) acyltransferase, ER membrane (reversible), EC 2.3.1.158
   triglyceride (1-18:0, 2-16:1, 3-16:1) + 1-acylglycerophosphoethanolamine (18:0) → diglyceride (1-18:0, 2-16:1) + phosphatidylethanolamine (1-18:0, 2-16:1)  (endoplasmic reticulum membrane)
   Genes: A0A3F2Y7M9_DEKBR

98. PE (1-18:0, 2-16:1) diacylglycerol (1-18:0, 2-16:1) acyltransferase, ER membrane, EC 2.3.1.158
   diglyceride (1-18:0, 2-16:1) + phosphatidylethanolamine (1-18:0, 2-16:1) → triglyceride (1-18:0, 2-16:1, 3-16:1) + 1-acylglycerophosphoethanolamine (18:0)  (endoplasmic reticulum membrane)
   Genes: A0A3F2Y7M9_DEKBR

99. PE (1-18:1, 2-16:1) diacylglycerol (1-18:0, 2-16:1) acyltransferase, ER membrane (reversible), EC 2.3.1.158
   triglyceride (1-18:0, 2-16:1, 3-16:1) + 1-acylglycerophosphoethanolamine (18:1) → diglyceride (1-18:0, 2-16:1) + phosphatidylethanolamine (1-18:1, 2-16:1)  (endoplasmic reticulum membrane)
   Genes: A0A3F2Y7M9_DEKBR

100. PE (1-18:1, 2-16:1) diacylglycerol (1-18:0, 2-16:1) acyltransferase, ER membrane, EC 2.3.1.158
   diglyceride (1-18:0, 2-16:1) + phosphatidylethanolamine (1-18:1, 2-16:1) → triglyceride (1-18:0, 2-16:1, 3-16:1) + 1-acylglycerophosphoethanolamine (18:1)  (endoplasmic reticulum membrane)
   Genes: A0A3F2Y7M9_DEKBR

101. PC (1-16:0, 2-16:1) diacylglycerol (1-18:0, 2-16:1) acyltransferase, ER membrane (reversible), EC 2.3.1.158
   triglyceride (1-18:0, 2-16:1, 3-16:1) + 1-acylglycerophosphocholine (16:0) → diglyceride (1-18:0, 2-16:1) + phosphatidylcholine (1-16:0, 2-16:1)  (endoplasmic reticulum membrane)
   Genes: A0A3F2Y7M9_DEKBR

102. PE (1-16:0, 2-18:1) diacylglycerol (1-18:0, 2-16:1) acyltransferase, ER membrane, EC 2.3.1.158
   diglyceride (1-18:0, 2-16:1) + phosphatidylethanolamine (1-16:0, 2-18:1) → triglyceride (1-18:0, 2-16:1, 3-18:1) + 1-acylglycerophosphoethanolamine (16:0)  (endoplasmic reticulum membrane)
   Genes: A0A3F2Y7M9_DEKBR

103. PE (1-16:1, 2-18:1) diacylglycerol (1-18:0, 2-16:1) acyltransferase, ER membrane (reversible), EC 2.3.1.158
   triglyceride (1-18:0, 2-16:1, 3-18:1) + 1-acylglycerophosphoethanolamine (16:1) → diglyceride (1-18:0, 2-16:1) + phosphatidylethanolamine (1-16:1, 2-18:1)  (endoplasmic reticulum membrane)
   Genes: A0A3F2Y7M9_DEKBR

104. PE (1-16:1, 2-18:1) diacylglycerol (1-18:0, 2-16:1) acyltransferase, ER membrane, EC 2.3.1.158
   diglyceride (1-18:0, 2-16:1) + phosphatidylethanolamine (1-16:1, 2-18:1) → triglyceride (1-18:0, 2-16:1, 3-18:1) + 1-acylglycerophosphoethanolamine (16:1)  (endoplasmic reticulum membrane)
   Genes: A0A3F2Y7M9_DEKBR

105. PE (1-18:0, 2-18:1) diacylglycerol (1-18:0, 2-16:1) acyltransferase, ER membrane (reversible), EC 2.3.1.158
   triglyceride (1-18:0, 2-16:1, 3-18:1) + 1-acylglycerophosphoethanolamine (18:0) → diglyceride (1-18:0, 2-16:1) + phosphatidylethanolamine (1-18:0, 2-18:1)  (endoplasmic reticulum membrane)
   Genes: A0A3F2Y7M9_DEKBR

106. PE (1-18:0, 2-18:1) diacylglycerol (1-18:0, 2-16:1) acyltransferase, ER membrane, EC 2.3.1.158
   diglyceride (1-18:0, 2-16:1) + phosphatidylethanolamine (1-18:0, 2-18:1) → triglyceride (1-18:0, 2-16:1, 3-18:1) + 1-acylglycerophosphoethanolamine (18:0)  (endoplasmic reticulum membrane)
   Genes: A0A3F2Y7M9_DEKBR

107. PE (1-18:1, 2-18:1) diacylglycerol (1-18:0, 2-16:1) acyltransferase, ER membrane (reversible), EC 2.3.1.158
   triglyceride (1-18:0, 2-16:1, 3-18:1) + 1-acylglycerophosphoethanolamine (18:1) → diglyceride (1-18:0, 2-16:1) + phosphatidylethanolamine (1-18:1, 2-18:1)  (endoplasmic reticulum membrane)
   Genes: A0A3F2Y7M9_DEKBR

108. PE (1-18:1, 2-18:1) diacylglycerol (1-18:0, 2-16:1) acyltransferase, ER membrane, EC 2.3.1.158
   diglyceride (1-18:0, 2-16:1) + phosphatidylethanolamine (1-18:1, 2-18:1) → triglyceride (1-18:0, 2-16:1, 3-18:1) + 1-acylglycerophosphoethanolamine (18:1)  (endoplasmic reticulum membrane)
   Genes: A0A3F2Y7M9_DEKBR

Subsystem: Glycerolipid metabolism